Clusters of the STRING functional association network
Organism: Rhodobacter capsulatus SB 1003

Nucleoside monophosphate biosynthetic process, and Pyrimidine metabolism: purH, adk, pyrC1, pyrB, glyA, cdd, deoA, deoB, upp, dut, metF, carB, deoC, purL, nrdJ1, pyrG, purA, gcvT1, gcvH, gcvP, carA, nrdJ2, purM, purN, purF, cvpA, pyrE, pyrC2, ndk, pyrD1, nifJ, ADE85474.1, hpt, gmk, guaA1, dcd, guaB, folD1, purB, purQ, purS, purC, gpt, purD, tdk, ushA, pyrD2, purE, purK, thyX, apt, folD2, fhs, punA, pyrF
Ribonucleoside monophosphate metabolic process, and Tetrahydrofolate interconversion: purH, pyrC1, pyrB, glyA, metF, carB, purL, purA, gcvT1, gcvH, gcvP, carA, purM, purN, purF, cvpA, pyrE, pyrC2, pyrD1, nifJ, ADE85474.1, hpt, gmk, guaA1, guaB, folD1, purB, purQ, purS, purC, gpt, purD, pyrD2, purE, purK, apt, folD2, fhs, pyrF
Purine nucleoside monophosphate metabolic process, and Tetrahydrofolate interconversion: purH, glyA, metF, purL, purA, gcvT1, gcvH, gcvP, purM, purN, purF, cvpA, hpt, gmk, guaA1, guaB, folD1, purB, purQ, purS, purC, gpt, purD, purE, purK, apt, folD2, fhs
Purine nucleoside monophosphate metabolic process: purH, purL, purA, purM, purN, purF, cvpA, hpt, gmk, guaA1, guaB, purB, purQ, purS, purC, gpt, purD, purE, purK, apt
De novo IMP biosynthetic process: purH, purL, purM, purN, purF, purQ, purS, purD, purE, purK
rRNA-binding: rplN, rplX, rplE, rpsH, rplF, rplR
De novo IMP biosynthetic process: purH, purM, purN, purF, purD
GMP metabolic process, and AMP metabolic process: purA, hpt, gmk, guaA1, guaB, gpt, apt
Glycine metabolic process, and Tetrahydrofolate dehydrogenase/cyclohydrolase: glyA, gcvT1, gcvH, gcvP, folD2, fhs
Pyrimidine biosynthesis: pyrC1, pyrB, carB, carA, pyrE, pyrC2, pyrD1, nifJ, ADE85474.1, pyrD2, pyrF
Pyrimidine biosynthesis: pyrC1, pyrB, carB, carA, pyrE, pyrF
Pyrimidine metabolism: adk, cdd, deoA, deoB, upp, dut, deoC, nrdJ1, pyrG, nrdJ2, ndk, dcd, tdk, ushA, thyX, punA
Pyrimidine nucleoside triphosphate metabolic process, and dUTPase-like superfamily: dut, pyrG, ndk, dcd, tdk, thyX
Pyrimidine nucleoside metabolic process, and Allosteric enzyme: cdd, deoA, upp, ushA, punA
Pentose phosphate pathway, and Starch and sucrose metabolism: gpmI, pfkB, tpiA, fda, pgk, eno, glk, bdhA, rpe1, fba, gap1, tkt1, fbp, pgm, glgX, glgA, glgC, glgB, glgP, gap2, tkt2, gap3, rpiA, pgi, pgl, zwf, edd, eda, cscK, fruA, fruK, fruB, tktB, tktA, ADE86391.1, prs, rpe2, glpX, talC, rbsK
Pentose phosphate pathway, and Glycolysis: gpmI, pfkB, tpiA, fda, pgk, eno, glk, rpe1, fba, gap1, tkt1, fbp, pgm, gap2, tkt2, gap3, rpiA, pgi, pgl, zwf, edd, eda, cscK, fruA, fruK, fruB, tktB, tktA, ADE86391.1, prs, rpe2, glpX, talC, rbsK
Pentose phosphate pathway, and Glyceraldehyde-3-phosphate dehydrogenase, type I: gpmI, tpiA, fda, pgk, eno, glk, rpe1, fba, gap1, tkt1, pgm, gap2, tkt2, gap3, rpiA, pgi, pgl, zwf, edd, eda, tktB, tktA, prs, rpe2, talC, rbsK
Pentose phosphate pathway, and Glyceraldehyde-3-phosphate dehydrogenase, type I: gpmI, tpiA, fda, pgk, eno, rpe1, fba, gap1, tkt1, pgm, gap2, tkt2, gap3, rpiA, pgi, tktB, tktA, prs, rpe2, talC, rbsK
Glycolysis, and Glyceraldehyde-3-phosphate dehydrogenase, type I: gpmI, tpiA, fda, pgk, eno, fba, gap1, tkt1, gap2, gap3
Glyceraldehyde-3-phosphate dehydrogenase, type I, and Glycolysis: tpiA, fda, pgk, gap2, gap3
Mixed, incl. Pentose catabolic process, and Transketolase activity: rpe1, rpiA, tktB, tktA, prs, rpe2, rbsK
Large ribosomal subunit, and Nucleotide-binding alpha-beta plait domain superfamily: rplC, rplW, rplB, rplV, rplP
Glucose 6-phosphate metabolic process, and Dehydratase family: glk, pgl, zwf, edd, eda
Phosphofructokinase activity, and Phosphotransferase system: pfkB, fruA, fruK, fruB, ADE86391.1
Glycogen metabolic process: glgX, glgA, glgC, glgB, glgP
Amino-acid biosynthesis, and L-serine metabolic process: aroE, ilvA, argG, argJ, dapB, argB, aroH, dapA, lysC, argC, ADE84347.1, ADE84348.1, hisS, hisZ, hisG, aroA, trpF, trpB1, aroC, hisE, hisF, hisA, hisH, hisB, aroQ, hisI, cysE1, aroF, aroB, aroK, ltaE, cysE2, trpE, trpG, trpD, trpC, sdaA, cysK1, trpB2, hisD, asd, ADE86656.1, trpA, hom, thrC, argF, argD, lysA, argH1, ADE86913.1, serB, serC, serA, ADE87172.1, dapF
Aromatic amino acid biosynthesis, and L-serine metabolic process: aroE, ilvA, aroH, aroA, trpF, trpB1, aroC, aroQ, cysE1, aroF, aroB, aroK, ltaE, cysE2, trpE, trpG, trpD, trpC, sdaA, cysK1, trpB2, trpA, thrC, ADE86913.1, serB, serC, serA, ADE87172.1
Aromatic amino acid biosynthesis: aroE, aroH, aroA, trpF, trpB1, aroC, aroQ, aroB, aroK, trpE, trpG, trpD, trpC, trpB2, trpA
Tryptophan biosynthetic process: trpF, trpB1, trpD, trpC, trpB2, trpA
Chorismate biosynthetic process: aroE, aroA, aroQ, aroB, aroK
L-serine metabolic process, and Serine/threonine dehydratase, pyridoxal-phosphate-binding site: ilvA, cysE1, ltaE, cysE2, sdaA, cysK1, thrC, serB, serC, serA, ADE87172.1
Cysteine biosynthetic process from serine, and Ammonia-lyase activity: cysE1, cysE2, sdaA, cysK1, serB
Histidine biosynthetic process, and Lysine biosynthesis: argG, argJ, dapB, argB, dapA, lysC, argC, ADE84347.1, ADE84348.1, hisS, hisZ, hisG, hisE, hisF, hisA, hisH, hisB, hisI, hisD, asd, ADE86656.1, hom, argF, argD, lysA, argH1, dapF
Lysine biosynthesis, and Arginine biosynthesis: argG, argJ, dapB, argB, dapA, lysC, argC, asd, hom, argF, argD, lysA, argH1, dapF
Monobactam biosynthesis: dapB, dapA, lysC, asd, hom
Arginine biosynthesis: argJ, argB, argC, argF, argD
Histidine biosynthetic process, and Histidyl-tRNA synthetase: ADE84347.1, ADE84348.1, hisS, hisZ, hisG, hisE, hisF, hisA, hisH, hisB, hisI, hisD, ADE86656.1
Histidine biosynthesis: hisE, hisF, hisA, hisH, hisB, hisI, hisD
Tyrosine metabolism, and Macro domain-like: gshA, tpl, pepN, hutH, pepA1, aspC1, tnaA, pheA, aspC2, pepA2, pepA3, hisC1, tyrA, hisC2, sseA, tyrB
Tyrosine metabolism, and Aromatic amino acid family biosynthetic process, prephenate pathway: tpl, hutH, aspC1, tnaA, pheA, aspC2, hisC1, tyrA, hisC2, sseA, tyrB
